L-valine biosynthesis in Synchytrium microbalum

Class: Amino-acid biosynthesis. Proteins placed by automatic annotation (unreviewed entries).

Sub-pathway: L-valine from pyruvate
Step 1 of 4: acetolactate synthase (EC 2.2.1.6). Genes: SMI143 (SmJEL517_g00143, A0A507CEU1)
  2 pyruvate + H(+) = (2S)-2-acetolactate + CO2 [RHEA:25249]
Step 3 of 4: dihydroxy-acid dehydratase (EC 4.2.1.9). Genes: ILV3 (SmJEL517_g02073, A0A507C2V3)
  (2R)-2,3-dihydroxy-3-methylbutanoate = 3-methyl-2-oxobutanoate + H2O [RHEA:24809]
  (2R,3R)-2,3-dihydroxy-3-methylpentanoate = (S)-3-methyl-2-oxopentanoate + H2O [RHEA:27694]

Not placed at a step:
Other members. Genes: ILV5 (SmJEL517_g00283, A0A507CFZ2), SMI284 (SmJEL517_g00284, A0A507CKC0)
